Organism: Carica papaya
Source: MapMan bin assignment (PLAZA 5.0)

Genes assigned to this bin (1):
- Cpa.g.sc171.22

MapMan bin: Cell cycle organisation > mitosis and meiosis > meiotic recombination > meiotic crossover > FIGL1-FLIP meiotic crossover regulator complex > ATPase component FIGL1
Identifier: 13.3.5.5.5.1
Parent bin: Cell cycle organisation > mitosis and meiosis > meiotic recombination > meiotic crossover > FIGL1-FLIP meiotic crossover regulator complex
